Lysine biosynthesis in Haematobacter massiliensis OT1

Genome GCF_004328555.1 (Alphaproteobacteria); 11 of 12 orthologous groups present.

- MetL1, Aspartate kinase (COG0527; EC 2.7.2.4): HmaOT1_RS05255 (WP_035713737.1, 419 aa)
- Asd, Aspartate-semialdehyde dehydrogenase (COG0136; EC 1.2.1.11): HmaOT1_RS12630 (WP_035709198.1, 340 aa)
- DapA, 4-hydroxy-tetrahydrodipicolinate synthase (COG0329; EC 4.3.3.7): HmaOT1_RS04450 (WP_035708148.1, 290 aa), HmaOT1_RS14395 (WP_242685255.1, 318 aa), HmaOT1_RS15380 (WP_035710534.1, 319 aa)
- DapB, 4-hydroxy-tetrahydrodipicolinate reductase (COG0289; EC 1.17.1.8): HmaOT1_RS10045 (WP_035706660.1, 275 aa)
- DapD, Tetrahydrodipicolinate N-succinyltransferase (COG2171; EC 2.3.1.117): HmaOT1_RS12960 (WP_035709313.1, 275 aa)
- AbgB, N-acetyldiaminopimelate deacetylase (COG1473; EC 3.5.1.47): HmaOT1_RS09325 (WP_035706349.1, 472 aa), HmaOT1_RS11290 (WP_035708651.1, 387 aa), HmaOT1_RS15150 (WP_051911111.1, 397 aa), HmaOT1_RS15345 (WP_035710524.1, 394 aa), HmaOT1_RS16695 (WP_035710902.1, 392 aa), HmaOT1_RS17425 (WP_035711460.1, 475 aa)
- DapF, Diaminopimelate epimerase (COG0253; EC 5.1.1.7): HmaOT1_RS12075 (WP_035708973.1, 278 aa)
- LysA, Diaminopimelate decarboxylase (COG0019; EC 4.1.1.20): HmaOT1_RS03785 (WP_035707879.1, 421 aa), HmaOT1_RS06355 (WP_035713869.1, 364 aa), HmaOT1_RS09355 (WP_131389501.1, 381 aa)
- ARO8, 2-aminoadipate aminotransferase (COG1167; EC 2.6.1.39): HmaOT1_RS18490 (WP_035712024.1, 462 aa)
- LysX, LysW-2-aminoadipate ligase (COG0189; EC 6.3.2.43): HmaOT1_RS08865 (WP_035706131.1, 314 aa)
- Saccharopine reductase, EC 1.5.1.10 (COG1748): HmaOT1_RS06350 (WP_035713871.1, 412 aa)
Not found in this genome: Lys2b (COG3320)
